L-proline degradation into L-glutamate in Cohnella herbarum

Class: Amino-acid degradation. Proteins placed by automatic annotation (unreviewed entries).

Sub-pathway: L-glutamate from L-proline
Step 1 of 2: proline dehydrogenase (EC 1.5.5.2). Genes: HH215_21565 (A0A7Z2VM84)
  L-proline + a quinone = (S)-1-pyrroline-5-carboxylate + a quinol + H(+) [RHEA:23784]
